Glutathione metabolism - Candidatus Nitrospira inopinata
KEGG pathway nio00480
Organism: Candidatus Nitrospira inopinata (Prokaryotes > Bacteria > Nitrospirota > Nitrospira)
Derived from the reference map by orthology, which does not show that the pathway is active here.
Class: Metabolism > Metabolism of other amino acids

Reactions
  5-Oxoproline => L-Glutamate. ATP + 5-Oxoproline + 2 H2O <=> ADP + Orthophosphate + L-Glutamate (R00251, EC 3.5.2.9). Catalysed by 5-oxoprolinase (ATP-hydrolysing) subunit A: NITINOP_3369.
  Cys-Gly => Glycine + L-Cysteine. Cys-Gly + H2O <=> L-Cysteine + Glycine (R00899, EC 3.4.11.1, 3.4.11.2). Catalysed by leucyl aminopeptidase: pepA (NITINOP_1097); aminopeptidase N: NITINOP_1162.
  R-S-Cysteinylglycine => S-Substituted L-cysteine + Glycine. R-S-Cysteinylglycine + H2O <=> S-Substituted L-cysteine + Glycine (R04951, EC 3.4.11.1, 3.4.11.2). Catalysed by leucyl aminopeptidase: pepA; aminopeptidase N: NITINOP_1162.
  NADP+ => NADPH. Isocitrate + NADP+ <=> 2-Oxoglutarate + CO2 + NADPH + H+ (R00267, EC 1.1.1.42). Catalysed by isocitrate dehydrogenase: idh (NITINOP_0225).
  NADP+ => NADPH. 6-Phospho-D-gluconate + NADP+ <=> D-Ribulose 5-phosphate + CO2 + NADPH + H+ (R01528, EC 1.1.1.44). Catalysed by 6-phosphogluconate dehydrogenase: yqeC (NITINOP_2010).
  NADP+ => NADPH. beta-D-Glucose 6-phosphate + NADP+ <=> D-Glucono-1,5-lactone 6-phosphate + NADPH + H+ (R02736, EC 1.1.1.363, 1.1.1.49). Catalysed by glucose-6-phosphate 1-dehydrogenase: zwf (NITINOP_0665), zwf (NITINOP_2009).
